Pathway: Pantothenate and CoA biosynthesis - Rubrivivax gelatinosus
KEGG pathway rge00770
Organism: Rubrivivax gelatinosus (Prokaryotes > Bacteria > Betaproteobacteria > Rubrivivax)
The steps and any description are KEGG's general ones. This genome's genes are matched to them by orthology.
Class: Metabolism > Metabolism of cofactors and vitamins

Coenzyme A biosynthesis, pantothenate => CoA (module M00120, complete in this genome)
Step 1: Pantothenate => D-4'-Phosphopantothenate. ATP + Pantothenate <=> ADP + D-4'-Phosphopantothenate (R03018, EC 2.7.1.33). Catalysed by type III pantothenate kinase: coaX (RGE_43750).
Step 2: D-4'-Phosphopantothenate => (R)-4'-Phosphopantothenoyl-L-cysteine. CTP + D-4'-Phosphopantothenate + L-Cysteine <=> CMP + Diphosphate + (R)-4'-Phosphopantothenoyl-L-cysteine (R04231, EC 6.3.2.5). Catalysed by phosphopantothenoylcysteine decarboxylase / phosphopantothenate---cysteine ligase: coaBC (RGE_34880).
Step 3: (R)-4'-Phosphopantothenoyl-L-cysteine => Pantetheine 4'-phosphate. (R)-4'-Phosphopantothenoyl-L-cysteine <=> Pantetheine 4'-phosphate + CO2 (R03269, EC 4.1.1.36). Catalysed by phosphopantothenoylcysteine decarboxylase / phosphopantothenate---cysteine ligase: coaBC.
Step 4: Pantetheine 4'-phosphate <=> Dephospho-CoA. ATP + Pantetheine 4'-phosphate <=> Diphosphate + Dephospho-CoA (R03035, EC 2.7.7.3). Catalysed by pantetheine-phosphate adenylyltransferase: kdtB (RGE_08660).
Step 5: Dephospho-CoA => CoA. ATP + Dephospho-CoA <=> ADP + CoA (R00130, EC 2.7.1.24). Catalysed by dephospho-CoA kinase: coaE (RGE_42640).

Pantothenate biosynthesis, valine/L-aspartate => pantothenate (module M00119, partly present)
Step 1: L-Valine <=> 3-Methyl-2-oxobutanoic acid. L-Valine + 2-Oxoglutarate <=> 3-Methyl-2-oxobutanoic acid + L-Glutamate (R01214, EC 2.6.1.42). Catalysed by branched-chain amino acid aminotransferase: ilvE (RGE_01640), RGE_12190.
Step 2: 3-Methyl-2-oxobutanoic acid => 2-Dehydropantoate. 5,10-Methylenetetrahydrofolate + 3-Methyl-2-oxobutanoic acid + H2O <=> Tetrahydrofolate + 2-Dehydropantoate (R01226, EC 2.1.2.11). Catalysed by 3-methyl-2-oxobutanoate hydroxymethyltransferase: panB (RGE_19400).
Step 3: 2-Dehydropantoate <=> (R)-Pantoate. (R)-Pantoate + NADP+ <=> 2-Dehydropantoate + NADPH + H+ (R02472, EC 1.1.1.169). Catalysed by 2-dehydropantoate 2-reductase: apbA (RGE_16620), apbA (RGE_20740), apbA (RGE_28980).
Step 4: New starting compound: L-Aspartate => beta-Alanine. Reaction R00489. No gene is listed for this step.
Step 5: (R)-Pantoate + beta-Alanine => Pantothenate. ATP + (R)-Pantoate + beta-Alanine <=> AMP + Diphosphate + Pantothenate (R02473, EC 6.3.2.1). Catalysed by pantoate--beta-alanine ligase: panC (RGE_19410).

Further reactions
* CoA + Apo-[acyl-carrier protein] => Acyl-carrier protein + Adenosine 3',5'-bisphosphate. CoA + Apo-[acyl-carrier protein] <=> Adenosine 3',5'-bisphosphate + Acyl-carrier protein (R01625, EC 2.7.8.7). Catalysed by holo-[acyl-carrier protein] synthase: acpS (RGE_40950).
* Pyruvate => (S)-2-Acetolactate. (S)-2-Acetolactate + CO2 <=> 2 Pyruvate (R00226, EC 2.2.1.6). Catalysed by acetolactate synthase I/II/III large subunit: ilvI (RGE_28070), RGE_32390, RGE_37010; acetolactate synthase I/III small subunit: ilvH (RGE_28060).
* (S)-2-Acetolactate => (R)-2,3-Dihydroxy-3-methylbutanoate. (R)-2,3-Dihydroxy-3-methylbutanoate + NADP+ <=> (S)-2-Acetolactate + NADPH + H+ (R04439, EC 1.1.1.86). Catalysed by ketol-acid reductoisomerase: ilvC (RGE_28050).
* (R)-2,3-Dihydroxy-3-methylbutanoate => 3-Methyl-2-oxobutanoic acid. (R)-2,3-Dihydroxy-3-methylbutanoate <=> 3-Methyl-2-oxobutanoic acid + H2O (R04441, EC 4.2.1.9). Catalysed by dihydroxy-acid dehydratase: ilvD (RGE_17640).
* 3-Ureidopropionate => beta-Alanine. 3-Ureidopropionate + H2O <=> beta-Alanine + CO2 + Ammonia (R00905, EC 3.5.1.6). Catalysed by beta-ureidopropionase / N-carbamoyl-L-amino-acid hydrolase: RGE_10000, RGE_39840.
* Pantetheine => Pantetheine 4'-phosphate. ATP + Pantetheine <=> ADP + Pantetheine 4'-phosphate (R02971, EC 2.7.1.33). Catalysed by type III pantothenate kinase: coaX.
* N-((R)-Pantothenoyl)-L-cysteine => (R)-4'-Phosphopantothenoyl-L-cysteine. ATP + N-((R)-Pantothenoyl)-L-cysteine <=> ADP + (R)-4'-Phosphopantothenoyl-L-cysteine (R04391, EC 2.7.1.33). Catalysed by type III pantothenate kinase: coaX.

Modules complete in this genome
* Valine/isoleucine biosynthesis, pyruvate => valine / 2-oxobutanoate => isoleucine (M00019)
* Coenzyme A biosynthesis, pantothenate => CoA (M00120)
